Organism: Pseudarthrobacter equi. Proteins placed by automatic annotation (unreviewed entries).

Member: cytochrome-c oxidase (EC 7.1.1.9). Genes: SAMN04489743_2358 (A0A1H1Z9V1)
  4 Fe(II)-[cytochrome c] + O2 + 8 H(+)(in) = 4 Fe(III)-[cytochrome c] + 2 H2O + 4 H(+)(out) [RHEA:11436]

Pathway: oxidative phosphorylation (energy metabolism) in Pseudarthrobacter equi.
